L-tyrosine biosynthesis in Pantoea cypripedii

Class: Amino-acid biosynthesis. Proteins placed by automatic annotation (unreviewed entries).

Sub-pathway: (4-hydroxyphenyl)pyruvate from prephenate (NAD(+) route)
Step 1 of 1: prephenate dehydrogenase (EC 1.3.1.12); chorismate mutase (EC 5.4.99.5). Genes: tyrA (HA50_15025, A0A1X1EXJ4)
  prephenate + NAD(+) = 3-(4-hydroxyphenyl)pyruvate + CO2 + NADH [RHEA:13869]
  chorismate = prephenate [RHEA:13897]
